DNA replication in Corchorus capsularis

Class: Genetic information processing. Proteins placed by automatic annotation (unreviewed entries).

Member: ribonucleoside-diphosphate reductase (EC 1.17.4.1). Genes: CCACVL1_26914 (A0A1R3GCW2)
  a 2'-deoxyribonucleoside 5'-diphosphate + [thioredoxin]-disulfide + H2O = a ribonucleoside 5'-diphosphate + [thioredoxin]-dithiol [RHEA:23252]
